Oxidoreductases: acting on NADH or NADPH (EC 1.6) in the metabolic network rhea_CAUVN of Caulobacter vibrioides (strain NA1000 / CB15N) (Caulobacter crescentus)

- NAD(P)H dehydrogenase (quinone): NADH + a quinone <=> NAD(+) + a quinol [generic compartment 1]. Genes: CCNA_00833. EC 1.6.5.2
- NAD(P)H dehydrogenase (quinone): NADP(+) + a quinol <=> NADPH + a quinone [generic compartment 1]. Genes: CCNA_00833. EC 1.6.5.2
